Cysteine and methionine metabolism - Desulfuromonas sp. DDH964
KEGG pathway deu00270
Organism: Desulfuromonas sp. DDH964 (Prokaryotes > Bacteria > Thermodesulfobacteriota > Desulfuromonas)
Derived from the reference map by orthology, which does not show that the pathway is active here.
Class: Metabolism > Amino acid metabolism

[Methionine biosynthesis, aspartate => homoserine => methionine (module M00017, complete in this genome)]
1) L-Aspartate => 4-Phospho-L-aspartate. ATP + L-Aspartate <=> ADP + 4-Phospho-L-aspartate (R00480, EC 2.7.2.4). Catalysed by aspartate kinase: DBW_1237.
2) 4-Phospho-L-aspartate => L-Aspartate 4-semialdehyde. L-Aspartate 4-semialdehyde + Orthophosphate + NADP+ <=> 4-Phospho-L-aspartate + NADPH + H+ (R02291, EC 1.2.1.11). Catalysed by aspartate-semialdehyde dehydrogenase: DBW_2186.
3) L-Aspartate 4-semialdehyde <=> L-Homoserine. L-Homoserine + NAD+ <=> L-Aspartate 4-semialdehyde + NADH + H+ (R01773, EC 1.1.1.3). Catalysed by homoserine dehydrogenase: DBW_1833. Alternatively: L-Homoserine + NADP+ <=> L-Aspartate 4-semialdehyde + NADPH + H+ (R01775, EC 1.1.1.3). Catalysed by homoserine dehydrogenase: DBW_1833.
4) L-Homoserine <=> O-Succinyl-L-homoserine. Succinyl-CoA + L-Homoserine <=> CoA + O-Succinyl-L-homoserine (R01777, EC 2.3.1.46). Catalysed by homoserine O-acetyltransferase/O-succinyltransferase: DBW_3290.
5) O-Succinyl-L-homoserine => L-Cystathionine. O-Succinyl-L-homoserine + L-Cysteine <=> L-Cystathionine + Succinate (R03260, EC 2.5.1.48). Catalysed by cystathionine gamma-synthase: DBW_3287.
6) From the product of step 3: L-Homoserine => O-Phospho-L-homoserine. Reaction R01771. No gene is listed for this step.
7) O-Phospho-L-homoserine => L-Cystathionine. Reaction R13363. No gene is listed for this step.
8) L-Cystathionine => L-Homocysteine. L-Cystathionine + H2O <=> L-Homocysteine + Ammonia + Pyruvate (R01286, EC 4.4.1.13). Catalysed by cysteine-S-conjugate beta-lyase: DBW_3288; cysteine-S-conjugate beta-lyase: DBW_0151.
9) L-Homocysteine => L-Methionine. 5-Methyltetrahydrofolate + L-Homocysteine <=> Tetrahydrofolate + L-Methionine (R00946, EC 2.1.1.13). Catalysed by 5-methyltetrahydrofolate--homocysteine methyltransferase: DBW_2529, DBW_2530, DBW_3057; methionine synthase / methylenetetrahydrofolate reductase (NADH): DBW_0663.

[Cysteine biosynthesis, serine => cysteine (module M00021, complete in this genome)]
1) L-Serine <=> O-Acetyl-L-serine. L-Serine + Acetyl-CoA <=> O-Acetyl-L-serine + CoA (R00586, EC 2.3.1.30). Catalysed by serine O-acetyltransferase: DBW_2121.
2) O-Acetyl-L-serine + Hydrogen sulfide => L-Cysteine. O-Acetyl-L-serine + Hydrogen sulfide <=> L-Cysteine + Acetate (R00897, EC 2.5.1.47). Catalysed by cysteine synthase: DBW_0130, DBW_0252, DBW_3285.

[Methionine degradation (module M00035, partly present)]
1) L-Methionine => S-Adenosyl-L-methionine. Orthophosphate + Diphosphate + S-Adenosyl-L-methionine <=> ATP + L-Methionine + H2O (R00177, EC 2.5.1.6). Catalysed by S-adenosylmethionine synthetase: DBW_2217.
2) S-Adenosyl-L-methionine => S-Adenosyl-L-homocysteine. S-Adenosyl-L-methionine + DNA cytosine <=> S-Adenosyl-L-homocysteine + 5-Methylcytosine in DNA (R04858, EC 2.1.1.37). Catalysed by DNA (cytosine-5)-methyltransferase 1: DBW_1159.
3) S-Adenosyl-L-homocysteine => L-Homocysteine. S-Adenosyl-L-homocysteine + H2O <=> Adenosine + L-Homocysteine (R00192, EC 3.13.2.1). Catalysed by adenosylhomocysteinase: DBW_2213.
4) L-Serine + L-Homocysteine => L-Cystathionine. Reaction R01290. No gene is listed for this step.

[Further reactions]
* 5'-Methylthioadenosine => S-Methyl-5-thio-D-ribose 1-phosphate. 5'-Methylthioadenosine + Orthophosphate <=> Adenine + S-Methyl-5-thio-D-ribose 1-phosphate (R01402, EC 2.4.2.28). Catalysed by 5'-methylthioadenosine phosphorylase: DBW_1600; purine-nucleoside/S-methyl-5'-thioadenosine phosphorylase / adenosine deaminase: DBW_3229.
* S-Methyl-5-thio-D-ribose 1-phosphate <=> S-Methyl-5-thio-D-ribulose 1-phosphate (R04420, EC 5.3.1.23). Catalysed by methylthioribose-1-phosphate isomerase: DBW_0818.
* Methanethiol => L-Methionine. O-Acetyl-L-homoserine + Methanethiol <=> L-Methionine + Acetate (R00651, EC 2.5.1.49). Catalysed by O-acetylhomoserine (thiol)-lyase: DBW_0143, DBW_1659.
* L-Homoserine => O-Acetyl-L-homoserine. Acetyl-CoA + L-Homoserine <=> CoA + O-Acetyl-L-homoserine (R01776, EC 2.3.1.31). Catalysed by homoserine O-acetyltransferase/O-succinyltransferase: DBW_3290.
* O-Acetyl-L-homoserine => L-Homocysteine. O-Acetyl-L-homoserine + Hydrogen sulfide <=> L-Homocysteine + Acetate (R01287, EC 2.5.1.49). Catalysed by O-acetylhomoserine (thiol)-lyase: DBW_0143, DBW_1659.
* O-Acetyl-L-homoserine => L-Homocysteine. O-Acetyl-L-homoserine + Thiosulfate + Thioredoxin + H+ <=> L-Homocysteine + Sulfite + Thioredoxin disulfide + Acetate (R02026). Catalysed by cystathionine gamma-synthase: DBW_3287; O-acetylhomoserine (thiol)-lyase: DBW_0143, DBW_1659.
* O-Acetyl-L-homoserine => L-Cystathionine. O-Acetyl-L-homoserine + L-Cysteine <=> L-Cystathionine + Acetate (R03217, EC 2.5.1.48). Catalysed by cystathionine gamma-synthase: DBW_3287.
* O-Succinyl-L-homoserine => 2-Oxobutanoate. O-Succinyl-L-homoserine + H2O <=> 2-Oxobutanoate + Succinate + Ammonia (R00999, EC 2.5.1.48). Catalysed by cystathionine gamma-synthase: DBW_3287.
* 2-Oxobutanoate <=> (S)-2-Aminobutanoate. (S)-2-Aminobutanoate + 2-Oxoglutarate <=> 2-Oxobutanoate + L-Glutamate (R10991, EC 2.6.1.42). Catalysed by branched-chain amino acid aminotransferase: DBW_0791.
* (S)-2-Aminobutanoate => gamma-L-Glutamyl-L-2-aminobutyrate. ATP + L-Glutamate + (S)-2-Aminobutanoate <=> ADP + Orthophosphate + gamma-L-Glutamyl-L-2-aminobutyrate (R10993, EC 6.3.2.2). Catalysed by glutamate---cysteine ligase: gshA (DBW_3598).
* O-Succinyl-L-homoserine => L-Homocysteine. O-Succinyl-L-homoserine + Hydrogen sulfide <=> L-Homocysteine + Succinate (R01288, EC 2.5.1.48). Catalysed by cystathionine gamma-synthase: DBW_3287.
* L-Cysteine <=> Pyruvate. L-Cysteine + H2O <=> Hydrogen sulfide + Pyruvate + Ammonia (R00782, EC 4.4.1.13). Catalysed by cysteine-S-conjugate beta-lyase: DBW_3288; cysteine-S-conjugate beta-lyase: DBW_0151.
* 3-Sulfino-L-alanine => 3-Sulfinylpyruvate. 3-Sulfino-L-alanine + 2-Oxoglutarate <=> 3-Sulfinylpyruvate + L-Glutamate (R02619, EC 2.6.1.1). Catalysed by aspartate aminotransferase: DBW_2167.
* Mercaptopyruvate => Pyruvate. Mercaptopyruvate + Thioredoxin <=> Hydrogen sulfide + Pyruvate + Thioredoxin disulfide (R03105, EC 2.8.1.2). Catalysed by thiosulfate/3-mercaptopyruvate sulfurtransferase: DBW_0110, DBW_0165.
* L-Cysteine <=> Mercaptopyruvate. L-Cysteine + 2-Oxoglutarate <=> Mercaptopyruvate + Glutamate (R00896, EC 2.6.1.1). Catalysed by aspartate aminotransferase: DBW_2167.
* L-Cysteate <=> 3-Sulfopyruvate. L-Cysteate + 2-Oxoglutarate <=> 3-Sulfopyruvate + L-Glutamate (R02433, EC 2.6.1.1). Catalysed by aspartate aminotransferase: DBW_2167.
* L-Cystine => Thiocysteine. L-Cystine + H2O <=> Pyruvate + Ammonia + Thiocysteine (R02408, EC 4.4.1.13). Catalysed by cysteine-S-conjugate beta-lyase: DBW_3288; cysteine-S-conjugate beta-lyase: DBW_0151.
* 3-Phosphonooxypyruvate <=> 3-Phospho-D-glycerate. 3-Phospho-D-glycerate + NAD+ <=> 3-Phosphonooxypyruvate + NADH + H+ (R01513, EC 1.1.1.95). Catalysed by D-3-phosphoglycerate dehydrogenase / 2-oxoglutarate reductase: DBW_0678, DBW_3618.
* O-Phospho-L-serine => L-Cysteine. O-Phospho-L-serine + Hydrogen sulfide <=> L-Cysteine + Orthophosphate (R07274, EC 2.5.1.47). Catalysed by cysteine synthase: DBW_0130, DBW_0252, DBW_3285.
* O-Acetyl-L-serine => S-Sulfo-L-cysteine. O-Acetyl-L-serine + Thiosulfate <=> S-Sulfo-L-cysteine + Acetate (R03132, EC 2.5.1.144). Catalysed by S-sulfo-L-cysteine synthase (O-acetyl-L-serine-dependent): DBW_0404.
* (2R)-3-Sulfolactate <=> 3-Sulfopyruvate. (2R)-3-Sulfolactate + NAD+ <=> 3-Sulfopyruvate + NADH + H+ (R07136, EC 1.1.1.37). Catalysed by malate dehydrogenase: DBW_1361.

[Modules complete in this genome]
* Cysteine biosynthesis, serine => cysteine (M00021)
* Methionine biosynthesis, aspartate => homoserine => methionine (M00017)
